A KEGG organism pathway
Organism: Bradyrhizobium roseum (Prokaryotes > Bacteria > Alphaproteobacteria > Bradyrhizobium)
Derived from the reference map by orthology, which does not show that the pathway is active here.
Only part of this genome's gene assignments is listed here.

Genes
- QUH67_02835: AMP-binding protein [K01897; EC 6.2.1.3]
- QUH67_02875: AMP-binding protein [K01897; EC 6.2.1.3]
- pimA (QUH67_04325): dicarboxylate--CoA ligase PimA [K01897; EC 6.2.1.3]
- QUH67_07945: AMP-binding protein [K01897; EC 6.2.1.3]
- QUH67_11735: acyl-CoA synthetase [K01897; EC 6.2.1.3]
- QUH67_16660: long-chain fatty acid--CoA ligase [K01897; EC 6.2.1.3]
- QUH67_25760: long-chain fatty acid--CoA ligase [K01897; EC 6.2.1.3]
- QUH67_31540: acyl-CoA synthetase [K01897; EC 6.2.1.3]
- QUH67_31860: long-chain fatty acid--CoA ligase [K01897; EC 6.2.1.3]
- QUH67_32175: AMP-dependent synthetase/ligase [K01897; EC 6.2.1.3]
- QUH67_27705: ABC transporter ATP-binding protein [K01996]
- QUH67_04265: branched-chain amino acid ABC transporter permease [K01997]
- QUH67_10120: ABC transporter permease [K01997]
- QUH67_11485: branched-chain amino acid ABC transporter permease [K01998]
- QUH67_21030: branched-chain amino acid ABC transporter permease [K01998]
- QUH67_02800: ABC transporter substrate-binding protein [K01999]
- QUH67_11495: ABC transporter substrate-binding protein [K01999]
- QUH67_13190: ABC transporter substrate-binding protein [K01999]
- QUH67_13550: ABC transporter substrate-binding protein [K01999]
- QUH67_13615: ABC transporter substrate-binding protein [K01999]
- QUH67_13750: ABC transporter substrate-binding protein [K01999]
- QUH67_26190: ABC transporter substrate-binding protein [K01999]
- QUH67_32170: ABC transporter substrate-binding protein [K01999]
- QUH67_33725: ABC transporter substrate-binding protein [K01999]
- QUH67_17615: extracellular solute-binding protein [K02035]
- QUH67_22830: ABC transporter substrate-binding protein [K02035]
- QUH67_22410: ABC transporter ATP-binding protein [K02052]
- QUH67_10190: PotD/PotF family extracellular solute-binding protein [K02055]
- QUH67_22890: ABC transporter substrate-binding protein [K02055]
- secA (QUH67_03130): preprotein translocase subunit SecA [K03070; EC 7.4.2.8]
- secB (QUH67_01165): preprotein translocase subunit SecB [K03071]
- secE (QUH67_13845): preprotein translocase subunit SecE [K03073]
- secG (QUH67_16910): preprotein translocase subunit SecG [K03075]
- secY (QUH67_14075): preprotein translocase subunit SecY [K03076]
- ffh (QUH67_01810): signal recognition particle subunit SRP54 [K03106; EC 3.6.5.4]
- ftsY (QUH67_01845): fused signal recognition particle receptor [K03110]
- yajC (QUH67_17155): preprotein translocase subunit YajC [K03210]
- yidC (QUH67_32445): YidC/Oxa1 family membrane protein insertase [K03217]
- hfq (QUH67_18195): host factor-I protein [K03666]
- QUH67_24145: PhzF family phenazine biosynthesis protein [K06998; EC 5.3.3.17]
- trbL (QUH67_21455): type IV secretion system protein TrbL [K07344]
- trbL (QUH67_22920): type IV secretion system protein TrbL [K07344]
- QUH67_07935: response regulator transcription factor [K07667]
- QUH67_02410: Crp/Fnr family transcriptional regulator [K10914]
- QUH67_06940: cyclic nucleotide-binding domain-containing protein [K10914]
- QUH67_11470: Crp/Fnr family transcriptional regulator [K10914]
- QUH67_25750: Crp/Fnr family transcriptional regulator [K10914]
- ribD (QUH67_15620): diaminohydroxyphosphoribosylaminopyrimidine deaminase / 5-amino-6-(5-phosphoribosylamino)uracil reductase [K11752; EC 3.5.4.26, 1.1.1.193]
- QUH67_26450: multidrug efflux RND transporter permease subunit [K18307]
- trbB (QUH67_21485): type IV secretion system protein TrbB [K20527; EC 7.4.2.8]
- trbB (QUH67_22945): type IV secretion system protein TrbB [K20527; EC 7.4.2.8]
- trbE (QUH67_21470): type IV secretion system protein TrbE [K20530; EC 7.4.2.8]
- trbE (QUH67_22930): type IV secretion system protein TrbE [K20530; EC 7.4.2.8]
- trbG (QUH67_21445): type IV secretion system protein TrbG [K20532]
- trbG (QUH67_22910): type IV secretion system protein TrbG [K20532]
- QUH67_23120: acyl-homoserine-lactone synthase [K22955; EC 2.3.1.184]

The pathway described above: Quorum sensing - Bradyrhizobium roseum
KEGG pathway bros02024
Class: Cellular Processes > Cellular community - prokaryotes
